One subsystem of ecYeastGEM_batch (ecModels, model), a genome-scale metabolic model of Saccharomyces cerevisiae S288C: 246 reactions and 61 genes (part 1 of 2).

- 3-methyl-2-oxobutanoate + H+ -> pmet_r_0062 in the cytoplasm. 3-methyl-2-oxobutanoate decarboxylase (arm), encoded by PDC6 or PDC1 or PDC5.
- pmet_r_0062 + 4.4803e-06 prot_P26263 -> CO2 + isobutyraldehyde in the cytoplasm. 3-methyl-2-oxobutanoate decarboxylase (No1), encoded by PDC6.
- H+ + isobutyraldehyde + NADH -> pmet_r_0182 in the cytoplasm. aldehyde dehydrogenase (isobutyl alcohol, NAD) (arm), encoded by ADH5 or SFA1 or ADH1.
- 3.1281e-05 prot_P38113 + pmet_r_0182 -> isobutanol + NAD in the cytoplasm. aldehyde dehydrogenase (isobutyl alcohol, NAD) (No1), encoded by ADH5.
- 8.0515e-06 prot_P32771 + pmet_r_0182 -> isobutanol + NAD in the cytoplasm. aldehyde dehydrogenase (isobutyl alcohol, NAD) (No2), encoded by SFA1.
- 3.0864e-07 prot_P00330 + pmet_r_0182 -> isobutanol + NAD in the cytoplasm. aldehyde dehydrogenase (isobutyl alcohol, NAD) (No3), encoded by ADH1.
- H+ + isobutyraldehyde + NADPH -> pmet_r_0184 in the cytoplasm. aldehyde dehydrogenase (isobutyl alcohol, NADP) (arm), encoded by ADH7 or ADH6.
- 4.2735e-05 prot_P25377 + pmet_r_0184 -> isobutanol + NADP(+) in the cytoplasm. aldehyde dehydrogenase (isobutyl alcohol, NADP) (No1), encoded by ADH7.
- acetaldehyde + H2O + NADP(+) + 1.2626e-05 prot_P54115 -> acetate + 2 H+ + NADPH in the cytoplasm. aldehyde dehydrogenase (acetaldehyde, NADP) (No1), encoded by ALD6.
- acetate + ATP + CoA -> pmet_r_0112 in the cytoplasm. acetyl-CoA synthetase (arm), encoded by ACS1 or ACS2.
- pmet_r_0112 + 4.4516e-06 prot_Q01574 -> acetyl-CoA + AMP + diphosphate in the cytoplasm. acetyl-CoA synthetase (No1), encoded by ACS1.
- pmet_r_0112 + 4.4516e-06 prot_P52910 -> acetyl-CoA + AMP + diphosphate in the cytoplasm. acetyl-CoA synthetase (No2), encoded by ACS2.
- H2O + indol-3-ylacetaldehyde + NADP(+) + 1.2626e-05 prot_P54115 -> 2 H+ + indole-3-acetate + NADPH in the cytoplasm. aldehyde dehydrogenase (indole-3-acetaldehyde, NADP) (No1), encoded by ALD6.
- 3.0864e-07 prot_Q04894 + pmet_r_0184 -> isobutanol + NADP(+) in the cytoplasm. aldehyde dehydrogenase (isobutyl alcohol, NADP) (No2), encoded by ADH6.
- pmet_r_0062 + 4.4803e-06 prot_P06169 -> CO2 + isobutyraldehyde in the cytoplasm. 3-methyl-2-oxobutanoate decarboxylase (No2), encoded by PDC1.
- pmet_r_0062 + 4.4803e-06 prot_P16467 -> CO2 + isobutyraldehyde in the cytoplasm. 3-methyl-2-oxobutanoate decarboxylase (No3), encoded by PDC5.
- (S)-3-methyl-2-oxopentanoate + H+ -> pmet_r_0064 in the cytoplasm. 3-methyl-2-oxopentanoate decarboxylase (arm), encoded by THI3 or PDC6 or PDC1 or PDC5.
- pmet_r_0064 + 4.8733e-07 prot_Q07471 -> 2-methylbutanal + CO2 in the cytoplasm. 3-methyl-2-oxopentanoate decarboxylase (No1), encoded by THI3.
- 2-methylbutanal + H+ + NADH -> pmet_r_0166 in the cytoplasm. aldehyde dehydrogenase (2-methylbutanol, NAD) (arm), encoded by ADH5 or SFA1 or ADH1.
- pmet_r_0166 + 3.1281e-05 prot_P38113 -> 2-methylbutanol + NAD in the cytoplasm. aldehyde dehydrogenase (2-methylbutanol, NAD) (No1), encoded by ADH5.
- pmet_r_0166 + 8.0515e-06 prot_P32771 -> 2-methylbutanol + NAD in the cytoplasm. aldehyde dehydrogenase (2-methylbutanol, NAD) (No2), encoded by SFA1.
- pmet_r_0166 + 3.0864e-07 prot_P00330 -> 2-methylbutanol + NAD in the cytoplasm. aldehyde dehydrogenase (2-methylbutanol, NAD) (No3), encoded by ADH1.
- 2-methylbutanal + H+ + NADPH -> pmet_r_0168 in the cytoplasm. aldehyde dehydrogenase (2-methylbutanol, NADP) (arm), encoded by ADH7 or YPR1 or ADH6.
- pmet_r_0168 + 4.2735e-05 prot_P25377 -> 2-methylbutanol + NADP(+) in the cytoplasm. aldehyde dehydrogenase (2-methylbutanol, NADP) (No1), encoded by ADH7.
- 2.3641e-06 prot_Q12458 + pmet_r_0168 -> 2-methylbutanol + NADP(+) in the cytoplasm. aldehyde dehydrogenase (2-methylbutanol, NADP) (No2), encoded by YPR1.
- pmet_r_0168 + 3.0864e-07 prot_Q04894 -> 2-methylbutanol + NADP(+) in the cytoplasm. aldehyde dehydrogenase (2-methylbutanol, NADP) (No3), encoded by ADH6.
- 4.4803e-06 prot_P26263 + pmet_r_0064 -> 2-methylbutanal + CO2 in the cytoplasm. 3-methyl-2-oxopentanoate decarboxylase (No2), encoded by PDC6.
- 4.4803e-06 prot_P06169 + pmet_r_0064 -> 2-methylbutanal + CO2 in the cytoplasm. 3-methyl-2-oxopentanoate decarboxylase (No3), encoded by PDC1.
- 4.4803e-06 prot_P16467 + pmet_r_0064 -> 2-methylbutanal + CO2 in the cytoplasm. 3-methyl-2-oxopentanoate decarboxylase (No4), encoded by PDC5.
- 4-methyl-2-oxopentanoate + H+ + 3.268e-05 prot_Q07471 -> 3-methylbutanal + CO2 in the cytoplasm. 4-methyl-2-oxopentanoate decarboxylase (No1), encoded by THI3.
- 3-methylbutanal + H+ + NADH -> pmet_r_0179 in the cytoplasm. aldehyde dehydrogenase (isoamyl alcohol, NAD) (arm), encoded by ADH5 or SFA1 or ADH1.
- 3.1281e-05 prot_P38113 + pmet_r_0179 -> isoamylol + NAD in the cytoplasm. aldehyde dehydrogenase (isoamyl alcohol, NAD) (No1), encoded by ADH5.
- 8.0515e-06 prot_P32771 + pmet_r_0179 -> isoamylol + NAD in the cytoplasm. aldehyde dehydrogenase (isoamyl alcohol, NAD) (No2), encoded by SFA1.
- 3.0864e-07 prot_P00330 + pmet_r_0179 -> isoamylol + NAD in the cytoplasm. aldehyde dehydrogenase (isoamyl alcohol, NAD) (No3), encoded by ADH1.
- 3-methylbutanal + H+ + NADPH -> pmet_r_0181 in the cytoplasm. aldehyde dehydrogenase (isoamyl alcohol, NADP) (arm), encoded by ADH7 or ADH6.
- 2.8993e-08 prot_P25377 + pmet_r_0181 -> isoamylol + NADP(+) in the cytoplasm. aldehyde dehydrogenase (isoamyl alcohol, NADP) (No1), encoded by ADH7.
- 3.0864e-07 prot_Q04894 + pmet_r_0181 -> isoamylol + NADP(+) in the cytoplasm. aldehyde dehydrogenase (isoamyl alcohol, NADP) (No2), encoded by ADH6.
- acetate [nucleus] + ATP [nucleus] + CoA [nucleus] + 4.4516e-06 prot_P52910 [cytoplasm] -> acetyl-CoA [nucleus] + AMP [nucleus] + diphosphate [nucleus]. acetyl-CoA synthetase nuclear (No1), encoded by ACS2.
- acetaldehyde + H+ + NADH -> pmet_r_0165 in the mitochondrion. mitochondrial alcohol dehydrogenase (arm), encoded by ADH4 or ADH3.
- pmet_r_0165 [mitochondrion] + 3.0864e-07 prot_P10127 [cytoplasm] -> ethanol [mitochondrion] + NAD [mitochondrion]. mitochondrial alcohol dehydrogenase (No1), encoded by ADH4.
- pmet_r_0165 [mitochondrion] + 9.8155e-07 prot_P07246 [cytoplasm] -> ethanol [mitochondrion] + NAD [mitochondrion]. mitochondrial alcohol dehydrogenase (No2), encoded by ADH3.
- 2-methylbutanal + H+ + NADH -> pmet_r_0167 in the mitochondrion. aldehyde dehydrogenase (2-methylbutanol, NAD) (arm), encoded by ADH4 or ADH3.
- 3.0864e-07 prot_P10127 [cytoplasm] + pmet_r_0167 [mitochondrion] -> 2-methylbutanol [mitochondrion] + NAD [mitochondrion]. aldehyde dehydrogenase (2-methylbutanol, NAD) (No1), encoded by ADH4.
- 3.1281e-05 prot_P07246 [cytoplasm] + pmet_r_0167 [mitochondrion] -> 2-methylbutanol [mitochondrion] + NAD [mitochondrion]. aldehyde dehydrogenase (2-methylbutanol, NAD) (No2), encoded by ADH3.
- H+ + NADH + phenylacetaldehyde -> pmet_r_0169 in the cytoplasm. aldehyde dehydrogenase (2-phenylethanol, NAD) (arm), encoded by ADH5 or SFA1 or ADH1.
- 3.1281e-05 prot_P38113 + pmet_r_0169 -> 2-phenylethanol + NAD in the cytoplasm. aldehyde dehydrogenase (2-phenylethanol, NAD) (No1), encoded by ADH5.
- 8.0515e-06 prot_P32771 + pmet_r_0169 -> 2-phenylethanol + NAD in the cytoplasm. aldehyde dehydrogenase (2-phenylethanol, NAD) (No2), encoded by SFA1.
- 3.0864e-07 prot_P00330 + pmet_r_0169 -> 2-phenylethanol + NAD in the cytoplasm. aldehyde dehydrogenase (2-phenylethanol, NAD) (No3), encoded by ADH1.
- H+ + NADH + phenylacetaldehyde -> pmet_r_0170 in the mitochondrion. aldehyde dehydrogenase (2-phenylethanol, NAD) (arm), encoded by ADH4 or ADH3.
- 3.0864e-07 prot_P10127 [cytoplasm] + pmet_r_0170 [mitochondrion] -> 2-phenylethanol [mitochondrion] + NAD [mitochondrion]. aldehyde dehydrogenase (2-phenylethanol, NAD) (No1), encoded by ADH4.
- 3.1281e-05 prot_P07246 [cytoplasm] + pmet_r_0170 [mitochondrion] -> 2-phenylethanol [mitochondrion] + NAD [mitochondrion]. aldehyde dehydrogenase (2-phenylethanol, NAD) (No2), encoded by ADH3.
- H+ + NADPH + phenylacetaldehyde -> pmet_r_0171 in the cytoplasm. aldehyde dehydrogenase (2-phenylethanol, NADP) (arm), encoded by ADH7 or ADH6.
- 4.2735e-05 prot_P25377 + pmet_r_0171 -> 2-phenylethanol + NADP(+) in the cytoplasm. aldehyde dehydrogenase (2-phenylethanol, NADP) (No1), encoded by ADH7.
- 3.0864e-07 prot_Q04894 + pmet_r_0171 -> 2-phenylethanol + NADP(+) in the cytoplasm. aldehyde dehydrogenase (2-phenylethanol, NADP) (No2), encoded by ADH6.
- 3-aminopropanal + H2O + NAD -> pmet_r_0172 in the cytoplasm. aldehyde dehydrogenase (3-aminopropanal, NAD) (arm), encoded by HFD1 or ALD3 or ALD2.
- pmet_r_0172 + 4.1152e-06 prot_Q04458 -> beta-alanine + 2 H+ + NADH in the cytoplasm. aldehyde dehydrogenase (3-aminopropanal, NAD) (No1), encoded by HFD1.
- pmet_r_0172 + 4.1152e-06 prot_P54114 -> beta-alanine + 2 H+ + NADH in the cytoplasm. aldehyde dehydrogenase (3-aminopropanal, NAD) (No2), encoded by ALD3.
- pmet_r_0172 + 8.7627e-06 prot_P47771 -> beta-alanine + 2 H+ + NADH in the cytoplasm. aldehyde dehydrogenase (3-aminopropanal, NAD) (No3), encoded by ALD2.
- acetaldehyde [mitochondrion] + H2O [mitochondrion] + NAD [mitochondrion] + 7.7375e-06 prot_P46367 [cytoplasm] -> acetate [mitochondrion] + 2 H+ [mitochondrion] + NADH [mitochondrion]. aldehyde dehydrogenase (acetylaldehyde, NAD) (No1), encoded by ALD4.
- acetate [mitochondrion] + ATP [mitochondrion] + CoA [mitochondrion] + 4.4516e-06 prot_Q01574 [cytoplasm] -> acetyl-CoA [mitochondrion] + AMP [mitochondrion] + diphosphate [mitochondrion]. acetyl-CoA synthetase (No1), encoded by ACS1.
- acetaldehyde + H2O + NADP(+) -> pmet_r_0175 in the mitochondrion. aldehyde dehydrogenase (acetylaldehyde, NADP) (arm), encoded by ALD5 or ALD4.
- pmet_r_0175 [mitochondrion] + 7.7375e-06 prot_P40047 [cytoplasm] -> acetate [mitochondrion] + 2 H+ [mitochondrion] + NADPH [mitochondrion]. aldehyde dehydrogenase (acetylaldehyde, NADP) (No1), encoded by ALD5.
- 7.7375e-06 prot_P46367 [cytoplasm] + pmet_r_0175 [mitochondrion] -> acetate [mitochondrion] + 2 H+ [mitochondrion] + NADPH [mitochondrion]. aldehyde dehydrogenase (acetylaldehyde, NADP) (No2), encoded by ALD4.
- H2O [mitochondrion] + indol-3-ylacetaldehyde [mitochondrion] + NAD [mitochondrion] + 3.9085e-06 prot_P46367 [cytoplasm] -> 2 H+ [mitochondrion] + indole-3-acetate [mitochondrion] + NADH [mitochondrion]. aldehyde dehydrogenase (indole-3-acetaldehyde, NAD) (No1), encoded by ALD4.
- H2O + indol-3-ylacetaldehyde + NADP(+) -> pmet_r_0178 in the mitochondrion. aldehyde dehydrogenase (indole-3-acetaldehyde, NADP) (arm), encoded by ALD5 or ALD4.
- 3.9085e-06 prot_P40047 [cytoplasm] + pmet_r_0178 [mitochondrion] -> 2 H+ [mitochondrion] + indole-3-acetate [mitochondrion] + NADPH [mitochondrion]. aldehyde dehydrogenase (indole-3-acetaldehyde, NADP) (No1), encoded by ALD5.
- 3.9085e-06 prot_P46367 [cytoplasm] + pmet_r_0178 [mitochondrion] -> 2 H+ [mitochondrion] + indole-3-acetate [mitochondrion] + NADPH [mitochondrion]. aldehyde dehydrogenase (indole-3-acetaldehyde, NADP) (No2), encoded by ALD4.
- 3-methylbutanal + H+ + NADH -> pmet_r_0180 in the mitochondrion. aldehyde dehydrogenase (isoamyl alcohol, NAD) (arm), encoded by ADH4 or ADH3.
- 3.0864e-07 prot_P10127 [cytoplasm] + pmet_r_0180 [mitochondrion] -> isoamylol [mitochondrion] + NAD [mitochondrion]. aldehyde dehydrogenase (isoamyl alcohol, NAD) (No1), encoded by ADH4.
- 3.1281e-05 prot_P07246 [cytoplasm] + pmet_r_0180 [mitochondrion] -> isoamylol [mitochondrion] + NAD [mitochondrion]. aldehyde dehydrogenase (isoamyl alcohol, NAD) (No2), encoded by ADH3.
- H+ + isobutyraldehyde + NADH -> pmet_r_0183 in the mitochondrion. aldehyde dehydrogenase (isobutyl alcohol, NAD) (arm), encoded by ADH4 or ADH3.
- 3.0864e-07 prot_P10127 [cytoplasm] + pmet_r_0183 [mitochondrion] -> isobutanol [mitochondrion] + NAD [mitochondrion]. aldehyde dehydrogenase (isobutyl alcohol, NAD) (No1), encoded by ADH4.
- 3.1281e-05 prot_P07246 [cytoplasm] + pmet_r_0183 [mitochondrion] -> isobutanol [mitochondrion] + NAD [mitochondrion]. aldehyde dehydrogenase (isobutyl alcohol, NAD) (No2), encoded by ADH3.
- H2O + NAD + phenylacetaldehyde -> pmet_r_0185 in the cytoplasm. aldehyde dehydrogenase (phenylacetaldehyde, NAD) (arm), encoded by ALD3 or ALD2.
- 5.5556e-06 prot_P54114 + pmet_r_0185 -> 2 H+ + NADH + phenylacetic acid in the cytoplasm. aldehyde dehydrogenase (phenylacetaldehyde, NAD) (No1), encoded by ALD3.
- 8.7627e-06 prot_P47771 + pmet_r_0185 -> 2 H+ + NADH + phenylacetic acid in the cytoplasm. aldehyde dehydrogenase (phenylacetaldehyde, NAD) (No2), encoded by ALD2.
- H+ + indol-3-ylacetaldehyde + NADH -> pmet_r_0187 in the mitochondrion. aldehyde dehydrogenase (tryptophol, NAD) (arm), encoded by ADH4 or ADH3.
- 3.0864e-07 prot_P10127 [cytoplasm] + pmet_r_0187 [mitochondrion] -> NAD [mitochondrion] + tryptophol [mitochondrion]. aldehyde dehydrogenase (tryptophol, NAD) (No1), encoded by ADH4.
- 3.1281e-05 prot_P07246 [cytoplasm] + pmet_r_0187 [mitochondrion] -> NAD [mitochondrion] + tryptophol [mitochondrion]. aldehyde dehydrogenase (tryptophol, NAD) (No2), encoded by ADH3.
- 4-aminobutanal [mitochondrion] + H2O [mitochondrion] + NAD [mitochondrion] + 3.9085e-06 prot_P46367 [cytoplasm] -> gamma-aminobutyrate [mitochondrion] + 2 H+ [mitochondrion] + NADH [mitochondrion]. Aminobutyraldehyde dehydrogenase (No1), encoded by ALD4.
- formaldehyde + glutathione + NAD + 0.00021701 prot_P32771 -> H+ + NADH + S-formylglutathione in the cytoplasm. formaldehyde dehydrogenase (No1), encoded by SFA1.
- L-glycine [mitochondrion] + NAD [mitochondrion] + THF [mitochondrion] + 1.6898e-07 prot_P09624 [cytoplasm] + 1.6898e-07 prot_P39726 [cytoplasm] + 1.6898e-07 prot_P48015 [cytoplasm] + 1.6898e-07 prot_P49095 [cytoplasm] -> 5,10-methylenetetrahydrofolate [mitochondrion] + ammonium [mitochondrion] + CO2 [mitochondrion] + NADH [mitochondrion]. glycine cleavage system (No1), encoded by GCV3 and GCV1 and LPD1 and GCV2.
- ATP + D-fructose -> pmet_r_0533 in the cytoplasm. hexokinase (D-fructose:ATP) (arm), encoded by NGK1 or HXK1 or HXK2.
- pmet_r_0533 + 4.4587e-06 prot_Q06204 -> ADP + D-fructose 6-phosphate + H+ in the cytoplasm. hexokinase (D-fructose:ATP) (No1), encoded by NGK1.
- ATP + D-fructose 6-phosphate -> pmet_r_0886 in the cytoplasm. phosphofructokinase (arm), encoded by PFK2 or (PFK1 and PFK2).
- pmet_r_0886 + 7.7809e-07 prot_P16862 -> ADP + D-fructose 1,6-bisphosphate + H+ in the cytoplasm. phosphofructokinase (No1), encoded by PFK2.
- D-fructose 1,6-bisphosphate + H2O + 3.9853e-06 prot_P09201 -> D-fructose 6-phosphate + phosphate in the cytoplasm. fructose-bisphosphatase (No1), encoded by FBP1.
- D-fructose 6-phosphate + 4.0552e-07 prot_P12709 -> D-glucose 6-phosphate in the cytoplasm. glucose-6-phosphate isomerase (reversible) (No1), encoded by PGI1.
- D-glucose 6-phosphate + 4.0552e-07 prot_P12709 -> D-fructose 6-phosphate in the cytoplasm. glucose-6-phosphate isomerase (No1), encoded by PGI1.
- D-glucose 6-phosphate -> pmet_r_0888 in the cytoplasm. phosphoglucomutase (arm), encoded by PGM2 or PGM1.
- pmet_r_0888 + 1.292e-06 prot_P37012 -> D-glucose 1-phosphate in the cytoplasm. phosphoglucomutase (No1), encoded by PGM2.
- D-glucose 1-phosphate -> pmet_r_0888_REV in the cytoplasm. phosphoglucomutase (reversible) (arm), encoded by PGM2 or PGM1.
- 1.292e-06 prot_P37012 + pmet_r_0888_REV -> D-glucose 6-phosphate in the cytoplasm. phosphoglucomutase (reversible) (No1), encoded by PGM2.
- 1.292e-06 prot_P33401 + pmet_r_0888_REV -> D-glucose 6-phosphate in the cytoplasm. phosphoglucomutase (reversible) (No2), encoded by PGM1.
- pmet_r_0888 + 1.292e-06 prot_P33401 -> D-glucose 1-phosphate in the cytoplasm. phosphoglucomutase (No2), encoded by PGM1.
- D-fructose 1,6-bisphosphate + 8.547e-06 prot_P14540 -> dihydroxyacetone phosphate + glyceraldehyde 3-phosphate in the cytoplasm. fructose-bisphosphate aldolase (No1), encoded by FBA1.
- dihydroxyacetone phosphate + 3.2067e-08 prot_P00942 -> glyceraldehyde 3-phosphate in the cytoplasm. triose-phosphate isomerase (No1), encoded by TPI1.
- glyceraldehyde 3-phosphate + NAD + phosphate -> pmet_r_0486 in the cytoplasm. glyceraldehyde-3-phosphate dehydrogenase (arm), encoded by TDH3 or TDH1 or TDH2.
- pmet_r_0486 + 3.0525e-05 prot_P00359 -> 1,3-bisphospho-D-glycerate + H+ + NADH in the cytoplasm. glyceraldehyde-3-phosphate dehydrogenase (No1), encoded by TDH3.
- 1,3-bisphospho-D-glycerate + 4.8225e-07 prot_P00950 -> 2,3-bisphospho-D-glyceric acid + H+ in the cytoplasm. diphosphoglyceromutase (No1), encoded by GPM1.
- 2,3-bisphospho-D-glyceric acid + H+ + 4.8225e-07 prot_P00950 -> 1,3-bisphospho-D-glycerate in the cytoplasm. diphosphoglyceromutase (reversible) (No1), encoded by GPM1.
- 1,3-bisphospho-D-glycerate + ADP + 5.1757e-07 prot_P00560 -> 3-phosphonato-D-glycerate(3-) + ATP in the cytoplasm. phosphoglycerate kinase (No1), encoded by PGK1.
- 3-phosphonato-D-glycerate(3-) -> pmet_r_0893 in the cytoplasm. phosphoglycerate mutase (arm), encoded by YOR283W or GPM1.
- pmet_r_0893 + 3.3347e-07 prot_Q12040 -> 2-phospho-D-glyceric acid in the cytoplasm. phosphoglycerate mutase (No1), encoded by YOR283W.
- 2-phospho-D-glyceric acid -> pmet_r_0366 in the cytoplasm. enolase (arm), encoded by ERR2 or ENO1 or ENO2 or ERR3 or ERR1.
- pmet_r_0366 + 1.2077e-06 prot_P0CX11 -> H2O + phosphoenolpyruvate in the cytoplasm. enolase (No1), encoded by ERR2.
- ADP + H+ + phosphoenolpyruvate -> pmet_r_0962 in the cytoplasm. pyruvate kinase (arm), encoded by CDC19 or PYK2.
- pmet_r_0962 + 1.1973e-06 prot_P00549 -> ATP + pyruvate in the cytoplasm. pyruvate kinase (No1), encoded by CDC19.
- H+ + pyruvate -> pmet_r_0959 in the cytoplasm. pyruvate decarboxylase (arm), encoded by PDC6 or PDC1 or PDC5.
- 4.4803e-06 prot_P26263 + pmet_r_0959 -> acetaldehyde + CO2 in the cytoplasm. pyruvate decarboxylase (No1), encoded by PDC6.
- 2 acetaldehyde -> pmet_r_0095 in the cytoplasm. acetaldehyde condensation (arm), encoded by PDC6 or PDC1 or PDC5.
- 4.4803e-06 prot_P26263 + pmet_r_0095 -> (R)-acetoin in the cytoplasm. acetaldehyde condensation (No1), encoded by PDC6.
- 4.4803e-06 prot_P06169 + pmet_r_0095 -> (R)-acetoin in the cytoplasm. acetaldehyde condensation (No2), encoded by PDC1.
- 4.4803e-06 prot_P16467 + pmet_r_0095 -> (R)-acetoin in the cytoplasm. acetaldehyde condensation (No3), encoded by PDC5.
- acetaldehyde + H+ + pyruvate -> pmet_r_0960 in the cytoplasm. pyruvate decarboxylase (acetoin-forming) (arm), encoded by PDC6 or PDC1 or PDC5.
- 4.4803e-06 prot_P26263 + pmet_r_0960 -> (R)-acetoin + CO2 in the cytoplasm. pyruvate decarboxylase (acetoin-forming) (No1), encoded by PDC6.
- 1.91571e-06 prot_P06169 + pmet_r_0960 -> (R)-acetoin + CO2 in the cytoplasm. pyruvate decarboxylase (acetoin-forming) (No2), encoded by PDC1.
- 4.4803e-06 prot_P16467 + pmet_r_0960 -> (R)-acetoin + CO2 in the cytoplasm. pyruvate decarboxylase (acetoin-forming) (No3), encoded by PDC5.
- acetaldehyde + H+ + NADH -> pmet_r_2115 in the cytoplasm. alcohol dehydrogenase, (acetaldehyde to ethanol) (arm), encoded by ADH5 or ADH1.
- 9.8155e-07 prot_P38113 + pmet_r_2115 -> ethanol + NAD in the cytoplasm. alcohol dehydrogenase, (acetaldehyde to ethanol) (No1), encoded by ADH5.
- ethanol + NAD + 1.9425e-06 prot_P00331 -> acetaldehyde + H+ + NADH in the cytoplasm. alcohol dehydrogenase (ethanol to acetaldehyde) (No1), encoded by ADH2.
- acetaldehyde + H2O + NAD -> pmet_r_2116 in the cytoplasm. acetaldehyde dehydrogenase (arm), encoded by HFD1 or ALD2 or ALD5 or ALD4.
- 1.41e-05 prot_Q04458 + pmet_r_2116 -> acetate + 2 H+ + NADH in the cytoplasm. acetaldehyde dehydrogenase (No1), encoded by HFD1.
- 8.7627e-06 prot_P47771 + pmet_r_2116 -> acetate + 2 H+ + NADH in the cytoplasm. acetaldehyde dehydrogenase (No2), encoded by ALD2.
- 7.7375e-06 prot_P40047 + pmet_r_2116 -> acetate + 2 H+ + NADH in the cytoplasm. acetaldehyde dehydrogenase (No3), encoded by ALD5.
- 7.7375e-06 prot_P46367 + pmet_r_2116 -> acetate + 2 H+ + NADH in the cytoplasm. acetaldehyde dehydrogenase (No4), encoded by ALD4.
- 3.0864e-07 prot_P00330 + pmet_r_2115 -> ethanol + NAD in the cytoplasm. alcohol dehydrogenase, (acetaldehyde to ethanol) (No2), encoded by ADH1.
- 1.91571e-06 prot_P06169 + pmet_r_0959 -> acetaldehyde + CO2 in the cytoplasm. pyruvate decarboxylase (No2), encoded by PDC1.

Subsystem: Gluconeogenesis